Fatty acid synthesis in Bifidobacterium pseudocatenulatum ERR1204070
Subsystem of AGORA2 Bifidobacterium pseudocatenulatum ERR1204070, a genome-scale metabolic model of Bifidobacterium pseudocatenulatum ERR1204070, version 2.01. It holds 97 reactions and 5 genes.

- 10-methyl-3-oxo-undecanoyl-ACP + H+ + NADPH <-> 10-methyl-3-hydroxy-undecanoyl-ACP + NADP+ in the cytosol. 10-methyl-3-oxo-undecanoyl-ACPNADP+ oxidoreductase (EC 1.1.1.100), encoded by ERR1204070.contigs.RAST.CDS.1756. MetaNetX MNXR27696.
- 12-methyl-3-oxo-tridecanoyl-ACP + H+ + NADPH <-> 12-methyl-3-hydroxy-tridecanoyl-ACP + NADP+ in the cytosol. 12-methyl-3-oxo-tridecanoyl-ACPNADP+ oxidoreductase (EC 1.1.1.100), encoded by ERR1204070.contigs.RAST.CDS.1756. MetaNetX MNXR27700.
- 14-methyl-3-oxo-pentadecanoyl-ACP + H+ + NADPH <-> 14-methyl-3-hydroxy-pentadecanoyl-ACP + NADP+ in the cytosol. 14-methyl-3-oxo-pentadecanoyl-ACPNADP+ oxidoreductase (EC 1.1.1.100), encoded by ERR1204070.contigs.RAST.CDS.1756. MetaNetX MNXR27704.
- 4-methyl-3-oxo-pentanoyl-ACP + H+ + NADPH <-> 4-methyl-3-hydroxy-pentanoyl-ACP + NADP+ in the cytosol. 4-methyl-3-oxo-pentanoyl-ACPNADP+ oxidoreductase (EC 1.1.1.100), encoded by ERR1204070.contigs.RAST.CDS.1756. MetaNetX MNXR27684.
- 6-methyl-3-oxo-heptanoyl-ACP + H+ + NADPH <-> 6-methyl-3-hydroxy-heptanoyl-ACP + NADP+ in the cytosol. 6-methyl-3-oxo-heptanoyl-ACPNADP+ oxidoreductase (EC 1.1.1.100), encoded by ERR1204070.contigs.RAST.CDS.1756. MetaNetX MNXR27688.
- 8-methyl-3-oxo-nonanoyl-ACP + H+ + NADPH <-> 8-methyl-3-hydroxy-nonanoyl-ACP + NADP+ in the cytosol. 8-methyl-3-oxo-nonanoyl-ACPNADP+ oxidoreductase (EC 1.1.1.100), encoded by ERR1204070.contigs.RAST.CDS.1756. MetaNetX MNXR27692.
- 3-methylbutanoyl-ACP,isovaleryl-ACP + H+ + Malonyl-[acyl-carrier protein] -> 5-methyl-3-oxo-hexanoyl-ACP + acyl carrier protein + CO2 in the cytosol. 3-methylbutanoyl-ACPmalonyl-[acyl-carrier-protein] C-acyltransferase (decarboxylating) (EC 2.3.1.41), no gene assigned. MetaNetX MNXR47561.
- 5-methyl-3-oxo-hexanoyl-ACP + H+ + NADPH <-> 5-methyl-3-hydroxy-hexanoyl-ACP + NADP+ in the cytosol. 5-methyl-3-oxo-hexanoyl-ACPNADP+ oxidoreductase (EC 1.1.1.100), encoded by ERR1204070.contigs.RAST.CDS.1756. MetaNetX MNXR27659.
- 5-methyl-3-hydroxy-hexanoyl-ACP -> 5-methyl-trans-hex-2-enoyl-ACP + H2O in the cytosol. 5-methyl-3-hydroxy-hexanoyl-ACP hydro-lyase (EC 4.2.1.59), no gene assigned. MetaNetX MNXR27660.
- 5-methyl-trans-hex-2-enoyl-ACP + H+ + NADPH -> 5-methyl-hexanoyl-ACP + NADP+ in the cytosol. 5mthex2eACP[c][e]:nad[c]P+ oxidoreductase (A-specific) (EC 1.3.1.10), no gene assigned. MetaNetX MNXR27661.
- 5-methyl-hexanoyl-ACP + H+ + Malonyl-[acyl-carrier protein] -> 7-methyl-3-oxo-octanoyl-ACP + acyl carrier protein + CO2 in the cytosol. 5-methyl-hexanoyl-ACPmalonyl-[acyl-carrier-protein] C-acyltransferase (decarboxylating) (EC 2.3.1.41), no gene assigned. MetaNetX MNXR47562.
- 7-methyl-3-oxo-octanoyl-ACP + H+ + NADPH <-> 7-methyl-3-hydroxy-octanoyl-ACP + NADP+ in the cytosol. 7-methyl-3-oxo-octanoyl-ACPNADP+ oxidoreductase (EC 1.1.1.100), encoded by ERR1204070.contigs.RAST.CDS.1756. MetaNetX MNXR27663.
- 7-methyl-3-hydroxy-octanoyl-ACP -> 7-methyl-trans-oct-2-enoyl-ACP + H2O in the cytosol. 7-methyl-3-hydroxy-octanoyl-ACP hydro-lyase (EC 4.2.1.59), no gene assigned. MetaNetX MNXR27664.
- 7-methyl-trans-oct-2-enoyl-ACP + H+ + NADPH -> 7-methyl-octanoyl-ACP + NADP+ in the cytosol. 7mtoct2eACP[c][e]:nad[c]P+ oxidoreductase (A-specific) (EC 1.3.1.10), no gene assigned. MetaNetX MNXR27665.
- 7-methyl-octanoyl-ACP + H+ + Malonyl-[acyl-carrier protein] -> 9-methyl-3-oxo-decanoyl-ACP + acyl carrier protein + CO2 in the cytosol. 7-methyl-octanoyl-ACPmalonyl-[acyl-carrier-protein] C-acyltransferase (decarboxylating) (EC 2.3.1.41), no gene assigned. MetaNetX MNXR47563.
- 9-methyl-3-oxo-decanoyl-ACP + H+ + NADPH <-> 9-methyl-3-hydroxy-decanoyl-ACP + NADP+ in the cytosol. 9-methyl-3-oxo-decanoyl-ACPNADP+ oxidoreductase (EC 1.1.1.100), encoded by ERR1204070.contigs.RAST.CDS.1756. MetaNetX MNXR27667.
- 9-methyl-3-hydroxy-decanoyl-ACP -> 9-methyl-trans-dec-2-enoyl-ACP + H2O in the cytosol. 9-methyl-3-hydroxy-decanoyl-ACP hydro-lyase (EC 4.2.1.59), no gene assigned. MetaNetX MNXR27668.
- 9-methyl-trans-dec-2-enoyl-ACP + H+ + NADH -> 9-methyl-decanoyl-ACP + NAD+ in the cytosol. 9-methyl-trans-dec-2-enoyl-ACPNAD+ oxidoreductase (A-specific) (EC 1.3.1.9), no gene assigned. MetaNetX MNXR27715.
- 9-methyl-decanoyl-ACP + H+ + Malonyl-[acyl-carrier protein] -> 11-methyl-3-oxo-dodecanoyl-ACP + acyl carrier protein + CO2 in the cytosol. 9-methyl-decanoyl-ACPmalonyl-[acyl-carrier-protein] C-acyltransferase (decarboxylating) (EC 2.3.1.41), no gene assigned. MetaNetX MNXR47564.
- 11-methyl-3-oxo-dodecanoyl-ACP + H+ + NADPH <-> 11-methyl-3-hydroxy-dodecanoyl-ACP + NADP+ in the cytosol. 11-methyl-3-oxo-dodecanoyl-ACPNADP+ oxidoreductase (EC 1.1.1.100), encoded by ERR1204070.contigs.RAST.CDS.1756. MetaNetX MNXR27671.
- 11-methyl-3-hydroxy-dodecanoyl-ACP -> 11-methyl-trans-dodec-2-enoyl-ACP + H2O in the cytosol. 11-methyl-3-hydroxy-dodecanoyl-ACP hydro-lyase (EC 4.2.1.59), no gene assigned. MetaNetX MNXR27672.
- 11-methyl-trans-dodec-2-enoyl-ACP + H+ + NADH -> 11-methyl-dodecanoyl-ACP + NAD+ in the cytosol. 11-methyl-trans-dodec-2-enoyl-ACPNAD+ oxidoreductase (A-specific) (EC 1.3.1.9), no gene assigned. MetaNetX MNXR27716.
- 11-methyl-dodecanoyl-ACP + H+ + Malonyl-[acyl-carrier protein] -> 13-methyl-3-oxo-tetra-decanoyl-ACP + acyl carrier protein + CO2 in the cytosol. 11-methyl-dodecanoyl-ACPmalonyl-[acyl-carrier-protein] C-acyltransferase (decarboxylating) (EC 2.3.1.41), no gene assigned. MetaNetX MNXR47565.
- 13-methyl-3-oxo-tetra-decanoyl-ACP + H+ + NADPH <-> 13-methyl-3-hydroxy-tetra-decanoyl-ACP + NADP+ in the cytosol. 13-methyl-3-oxo-tetra-decanoyl-ACPNADP+ oxidoreductase (EC 1.1.1.100), encoded by ERR1204070.contigs.RAST.CDS.1756. MetaNetX MNXR27675.
- 13-methyl-3-hydroxy-tetra-decanoyl-ACP -> 13-methyl-trans-tetra-dec-2-enoyl-ACP + H2O in the cytosol. 13-methyl-3-hydroxy-tetra-decanoyl-ACP hydro-lyase (EC 4.2.1.59), no gene assigned. MetaNetX MNXR27676.
- 13-methyl-trans-tetra-dec-2-enoyl-ACP + H+ + NADH -> 13-methyl-tetra-decanoyl-ACP + NAD+ in the cytosol. 13-methyl-trans-tetra-dec-2-enoyl-ACPNAD+ oxidoreductase (A-specific) (EC 1.3.1.9), no gene assigned. MetaNetX MNXR27717.
- 13-methyl-tetra-decanoyl-ACP + H+ + Malonyl-[acyl-carrier protein] -> 15-methyl-3-oxo-hexa-decanoyl-ACP + acyl carrier protein + CO2 in the cytosol. 13-methyl-tetra-decanoyl-ACPmalonyl-[acyl-carrier-protein] C-acyltransferase (decarboxylating) (EC 2.3.1.41), no gene assigned. MetaNetX MNXR47566.
- 15-methyl-3-oxo-hexa-decanoyl-ACP + H+ + NADPH <-> 15-methyl-3-hydroxy-hexa-decanoyl-ACP + NADP+ in the cytosol. 15-methyl-3-oxo-hexa-decanoyl-ACPNADP+ oxidoreductase (EC 1.1.1.100), encoded by ERR1204070.contigs.RAST.CDS.1756. MetaNetX MNXR27679.
- 15-methyl-3-hydroxy-hexa-decanoyl-ACP -> 15-methyl-trans-hexa-dec-2-enoyl-ACP + H2O in the cytosol. 15-methyl-3-hydroxy-hexa-decanoyl-ACP hydro-lyase (EC 4.2.1.59), no gene assigned. MetaNetX MNXR27680.
- 15-methyl-trans-hexa-dec-2-enoyl-ACP + H+ + NADPH -> 15-methyl-hexa-decanoyl-ACP + NADP+ in the cytosol. 15mtpalm2eACP[c][e]:nad[c]P+ oxidoreductase (A-specific) (EC 1.3.1.10), no gene assigned. MetaNetX MNXR27681.
- 2-methylbutanoyl-ACP,2-methylbutyryl-ACP + H+ + Malonyl-[acyl-carrier protein] -> 4-methyl-3-oxo-hexanoyl-ACP + acyl carrier protein + CO2 in the cytosol. 4-methyl-3-oxo-hexanoyl-ACPmalonyl-[acyl-carrier-protein] C-acyltransferase (decarboxylating) (EC 2.3.1.41), no gene assigned. MetaNetX MNXR47554.
- 4-methyl-3-oxo-hexanoyl-ACP + H+ + NADPH <-> 4-methyl-3-hydroxy-hexanoyl-ACP + NADP+ in the cytosol. 4-methyl-3-oxo-hexanoyl-ACPNADP+ oxidoreductase (EC 1.1.1.100), encoded by ERR1204070.contigs.RAST.CDS.1756. MetaNetX MNXR27634.
- 4-methyl-3-hydroxy-hexanoyl-ACP -> 4-methyl-trans-hex-2-enoyl-ACP + H2O in the cytosol. 4-methyl-3-hydroxy-hexanoyl-ACP hydro-lyase (EC 4.2.1.59), no gene assigned. MetaNetX MNXR27635.
- 4-methyl-trans-hex-2-enoyl-ACP + H+ + NADPH -> 4-methyl-hexanoyl-ACP + NADP+ in the cytosol. 4mthex2eACP[c][e]:nad[c]P+ oxidoreductase (A-specific) (EC 1.3.1.10), no gene assigned. MetaNetX MNXR27636.
- 4-methyl-hexanoyl-ACP + H+ + Malonyl-[acyl-carrier protein] -> 6-methyl-3-oxo-octanoyl-ACP + acyl carrier protein + CO2 in the cytosol. 4-methyl-hexanoyl-ACPmalonyl-[acyl-carrier-protein] C-acyltransferase (decarboxylating) (EC 2.3.1.41), no gene assigned. MetaNetX MNXR47555.
- 6-methyl-3-oxo-octanoyl-ACP + H+ + NADPH <-> 6-methyl-3-hydroxy-octanoyl-ACP + NADP+ in the cytosol. 6-methyl-3-oxo-octanoyl-ACPNADP+ oxidoreductase (EC 1.1.1.100), encoded by ERR1204070.contigs.RAST.CDS.1756. MetaNetX MNXR27638.
- 6-methyl-3-hydroxy-octanoyl-ACP -> 6-methyl-trans-oct-2-enoyl-ACP + H2O in the cytosol. 6-methyl-3-hydroxy-octanoyl-ACP hydro-lyase (EC 4.2.1.59), no gene assigned. MetaNetX MNXR27639.
- 6-methyl-trans-oct-2-enoyl-ACP + H+ + NADH -> 6-methyl-octanoyl-ACP + NAD+ in the cytosol. 6-methyl-trans-oct-2-enoyl-ACPNAD+ oxidoreductase (A-specific) (EC 1.3.1.9), no gene assigned. MetaNetX MNXR27708.
- 6-methyl-octanoyl-ACP + H+ + Malonyl-[acyl-carrier protein] -> 8-methyl-3-oxo-decanoyl-ACP + acyl carrier protein + CO2 in the cytosol. 6-methyl-octanoyl-ACPmalonyl-[acyl-carrier-protein] C-acyltransferase (decarboxylating) (EC 2.3.1.41), no gene assigned. MetaNetX MNXR47556.
- 8-methyl-3-oxo-decanoyl-ACP + H+ + NADPH <-> 8-methyl-3-hydroxy-decanoyl-ACP + NADP+ in the cytosol. 8-methyl-3-oxo-decanoyl-ACPNADP+ oxidoreductase (EC 1.1.1.100), encoded by ERR1204070.contigs.RAST.CDS.1756. MetaNetX MNXR27642.
- 8-methyl-3-hydroxy-decanoyl-ACP -> 8-methyl-trans-dec-2-enoyl-ACP + H2O in the cytosol. 8-methyl-3-hydroxy-decanoyl-ACP hydro-lyase (EC 4.2.1.59), no gene assigned. MetaNetX MNXR27643.
- 8-methyl-trans-dec-2-enoyl-ACP + H+ + NADH -> 8-methyl-decanoyl-ACP + NAD+ in the cytosol. 8-methyl-trans-dec-2-enoyl-ACPNAD+ oxidoreductase (A-specific) (EC 1.3.1.9), no gene assigned. MetaNetX MNXR27709.
- 8-methyl-decanoyl-ACP + H+ + Malonyl-[acyl-carrier protein] -> 10-methyl-3-oxo-dodecanoyl-ACP + acyl carrier protein + CO2 in the cytosol. 8-methyl-decanoyl-ACPmalonyl-[acyl-carrier-protein] C-acyltransferase (decarboxylating) (EC 2.3.1.41), no gene assigned. MetaNetX MNXR47557.
- 10-methyl-3-oxo-dodecanoyl-ACP + H+ + NADPH <-> 10-methyl-3-hydroxy-dodecanoyl-ACP + NADP+ in the cytosol. 10-methyl-3-oxo-dodecanoyl-ACPNADP+ oxidoreductase (EC 1.1.1.100), encoded by ERR1204070.contigs.RAST.CDS.1756. MetaNetX MNXR27646.
- 10-methyl-3-hydroxy-dodecanoyl-ACP -> 10-methyl-trans-dodec-2-enoyl-ACP + H2O in the cytosol. 10-methyl-3-hydroxy-dodecanoyl-ACP hydro-lyase (EC 4.2.1.59), no gene assigned. MetaNetX MNXR27647.
- 10-methyl-trans-dodec-2-enoyl-ACP + H+ + NADPH -> 10-methyl-dodecanoyl-ACP + NADP+ in the cytosol. 10mtddec2eACP[c][e]:nad[c]P+ oxidoreductase (A-specific) (EC 1.3.1.10), no gene assigned. MetaNetX MNXR27648.
- 10-methyl-dodecanoyl-ACP + H+ + Malonyl-[acyl-carrier protein] -> 12-methyl-3-oxo-tetra-decanoyl-ACP + acyl carrier protein + CO2 in the cytosol. 10-methyl-dodecanoyl-ACPmalonyl-[acyl-carrier-protein] C-acyltransferase (decarboxylating) (EC 2.3.1.41), no gene assigned. MetaNetX MNXR47558.
- 12-methyl-3-oxo-tetra-decanoyl-ACP + H+ + NADPH <-> 12-methyl-3-hydroxy-tetra-decanoyl-ACP + NADP+ in the cytosol. 12-methyl-3-oxo-tetra-decanoyl-ACPNADP+ oxidoreductase (EC 1.1.1.100), encoded by ERR1204070.contigs.RAST.CDS.1756. MetaNetX MNXR27650.
- 12-methyl-3-hydroxy-tetra-decanoyl-ACP -> 12-methyl-trans-tetra-dec-2-enoyl-ACP + H2O in the cytosol. 12-methyl-3-hydroxy-tetra-decanoyl-ACP hydro-lyase (EC 4.2.1.59), no gene assigned. MetaNetX MNXR27651.
- 12-methyl-trans-tetra-dec-2-enoyl-ACP + H+ + NADH -> 12-methyl-tetra-decanoyl-ACP + NAD+ in the cytosol. 12-methyl-trans-tetra-dec-2-enoyl-ACPNAD+ oxidoreductase (A-specific) (EC 1.3.1.9), no gene assigned. MetaNetX MNXR27711.
- 12-methyl-tetra-decanoyl-ACP + H+ + Malonyl-[acyl-carrier protein] -> 14-methyl-3-oxo-hexa-decanoyl-ACP + acyl carrier protein + CO2 in the cytosol. 12-methyl-tetra-decanoyl-ACPmalonyl-[acyl-carrier-protein] C-acyltransferase (decarboxylating) (EC 2.3.1.41), no gene assigned. MetaNetX MNXR47559.
- 14-methyl-3-oxo-hexa-decanoyl-ACP + H+ + NADPH <-> 14-methyl-3-hydroxy-hexa-decanoyl-ACP + NADP+ in the cytosol. 14-methyl-3-oxo-hexa-decanoyl-ACPNADP+ oxidoreductase (EC 1.1.1.100), encoded by ERR1204070.contigs.RAST.CDS.1756. MetaNetX MNXR27654.
- 14-methyl-3-hydroxy-hexa-decanoyl-ACP -> 14-methyl-trans-hexa-dec-2-enoyl-ACP + H2O in the cytosol. 14-methyl-3-hydroxy-hexa-decanoyl-ACP hydro-lyase (EC 4.2.1.59), no gene assigned. MetaNetX MNXR27655.
- 14-methyl-trans-hexa-dec-2-enoyl-ACP + H+ + NADPH -> 14-methyl-hexa-decanoyl-ACP + NADP+ in the cytosol. 14mtpalm2eACP[c][e]:nad[c]P+ oxidoreductase (A-specific) (EC 1.3.1.10), no gene assigned. MetaNetX MNXR27656.
- ATP + CoA + tetradecanoate (n-C14:0) -> AMP + Diphosphate + Tetradecanoyl-CoA (n-C14:0CoA) in the cytosol. Fatty-Acid- Coenzyme A Ligase (Tetradecanoate) (EC 6.2.1.3), encoded by ERR1204070.contigs.RAST.CDS.1784 or ERR1204070.contigs.RAST.CDS.342 or ERR1204070.contigs.RAST.CDS.1722 or ERR1204070.contigs.RAST.CDS.1601.
- ATP + CoA + Hexadecanoate (n-C16:0) -> AMP + Palmitoyl-CoA (n-C16:0CoA) + Diphosphate in the cytosol. C160 Fatty Acid Activation (EC 6.2.1.3), encoded by ERR1204070.contigs.RAST.CDS.1784 or ERR1204070.contigs.RAST.CDS.342 or ERR1204070.contigs.RAST.CDS.1722 or ERR1204070.contigs.RAST.CDS.1601.
- ATP + CoA + Hexadecenoate (n-C16:1) <-> AMP + Hexadecenoyl-CoA (n-C16:1CoA) + Diphosphate in the cytosol. Fatty-Acid- Coenzyme A Ligase (Hexadecenoate), encoded by ERR1204070.contigs.RAST.CDS.342 or ERR1204070.contigs.RAST.CDS.1722 or ERR1204070.contigs.RAST.CDS.1784 or ERR1204070.contigs.RAST.CDS.1601. MetaNetX MNXR99156.
- ATP + CoA + octadecanoate (n-C18:0) -> AMP + Diphosphate + Stearoyl-CoA (n-C18:0CoA) in the cytosol. C180 Fatty Acid Activation (EC 6.2.1.3), encoded by ERR1204070.contigs.RAST.CDS.1601 or ERR1204070.contigs.RAST.CDS.1722 or ERR1204070.contigs.RAST.CDS.342 or ERR1204070.contigs.RAST.CDS.1784.
- ATP + CoA + octadecenoate (n-C18:1) -> AMP + Octadecenoyl-CoA (n-C18:1CoA) + Diphosphate in the cytosol. C181 Fatty Acid Activation (EC 6.2.1.3), encoded by ERR1204070.contigs.RAST.CDS.1784 or ERR1204070.contigs.RAST.CDS.1722 or ERR1204070.contigs.RAST.CDS.342 or ERR1204070.contigs.RAST.CDS.1601.
- ATP + CoA + Fatty acid (Anteiso-C15:0) <-> fa4coa,Anteiso-C15:0 CoA Anteisopentadecanoyl-CoA + AMP + Diphosphate in the cytosol. fatty-acid--CoA ligase (ANTEISO15) (EC 6.2.1.3), encoded by ERR1204070.contigs.RAST.CDS.1784 or ERR1204070.contigs.RAST.CDS.342 or ERR1204070.contigs.RAST.CDS.1722 or ERR1204070.contigs.RAST.CDS.1601. MetaNetX MNXR27602.
- ATP + CoA + Fatty acid (Anteiso-C17:0) <-> fa12coa,Anteiso-C17:0 CoA Anteisoheptadecanoyl-CoA + AMP + Diphosphate in the cytosol. fatty-acid--CoA ligase (ANTEISO17) (EC 6.2.1.3), encoded by ERR1204070.contigs.RAST.CDS.1601 or ERR1204070.contigs.RAST.CDS.342 or ERR1204070.contigs.RAST.CDS.1722 or ERR1204070.contigs.RAST.CDS.1784. MetaNetX MNXR27605.
- ATP + CoA + Fatty acid (Iso-C14:0) <-> AMP + fa1coa,Iso-C14:0 CoA Isotetradecanoyl-CoA + Diphosphate in the cytosol. fatty-acid--CoA ligase (ISO14) (EC 6.2.1.3), encoded by ERR1204070.contigs.RAST.CDS.1601 or ERR1204070.contigs.RAST.CDS.1722 or ERR1204070.contigs.RAST.CDS.342 or ERR1204070.contigs.RAST.CDS.1784. MetaNetX MNXR27601.
- ATP + CoA + Fatty acid (Iso-C15:0) <-> AMP + fa3coa,Iso-C15:0 CoA Isopentadecanoyl-CoA + Diphosphate in the cytosol. fatty-acid--CoA ligase (ISO15) (EC 6.2.1.3), encoded by ERR1204070.contigs.RAST.CDS.1784 or ERR1204070.contigs.RAST.CDS.342 or ERR1204070.contigs.RAST.CDS.1722 or ERR1204070.contigs.RAST.CDS.1601. MetaNetX MNXR27603.
- ATP + CoA + Fatty acid (iso-C16:0) <-> AMP + fa6coa,Iso-C16:0 CoA Isohexadecanoyl-CoA + Diphosphate in the cytosol. fatty-acid--CoA ligase (ISO16) (EC 6.2.1.3), encoded by ERR1204070.contigs.RAST.CDS.1601 or ERR1204070.contigs.RAST.CDS.1784 or ERR1204070.contigs.RAST.CDS.342 or ERR1204070.contigs.RAST.CDS.1722. MetaNetX MNXR27604.
- ATP + CoA + Fatty acid (Iso-C17:0) <-> AMP + fa11coa, Iso-C17:0 CoA Isoheptadecanoyl-CoA + Diphosphate in the cytosol. fatty-acid--CoA ligase (ISO17) (EC 6.2.1.3), encoded by ERR1204070.contigs.RAST.CDS.1601 or ERR1204070.contigs.RAST.CDS.1722 or ERR1204070.contigs.RAST.CDS.342 or ERR1204070.contigs.RAST.CDS.1784. MetaNetX MNXR27606.
- Acetyl-ACP + H+ + Malonyl-[acyl-carrier protein] -> acyl carrier protein + Acetoacetyl-ACP + CO2 in the cytosol. beta-ketoacyl-ACP synthase (EC 2.3.1.41), no gene assigned. MetaNetX MNXR83172.
- Acetoacetyl-ACP + H+ + NADPH <-> (3R)-3-Hydroxyacyl-[acyl-carrier protein] + NADP+ in the cytosol. 3-oxoacyl-[acyl-carrier-protein] reductase (n-C4:0) (EC 1.1.1.100), encoded by ERR1204070.contigs.RAST.CDS.1756. MetaNetX MNXR74285.
- (3R)-3-Hydroxyacyl-[acyl-carrier protein] -> But-2-enoyl-[acyl-carrier protein] + H2O in the cytosol. 3-hydroxyacyl-[acyl-carrier-protein] dehydratase (n-C4:0) (EC 4.2.1.59), no gene assigned. MetaNetX MNXR71008.
- But-2-enoyl-[acyl-carrier protein] + H+ + NADH -> Butyryl-ACP (n-C4:0ACP) + NAD+ in the cytosol. enoyl-[acyl-carrier-protein] reductase (NADH) (n-C4:0) (EC 1.3.1.9), no gene assigned.
- Butyryl-ACP (n-C4:0ACP) + H+ + Malonyl-[acyl-carrier protein] -> 3-Oxohexanoyl-[acyl-carrier protein] + acyl carrier protein + CO2 in the cytosol. 3-oxoacyl-[acyl-carrier-protein] synthase (n-C6:0) (EC 2.3.1.41), no gene assigned. MetaNetX MNXR81385.
- 3-Oxohexanoyl-[acyl-carrier protein] + H+ + NADPH <-> (R)-3-Hydroxyhexanoyl-[acyl-carrier protein] + NADP+ in the cytosol. 3-oxoacyl-[acyl-carrier-protein] reductase (n-C6:0) (EC 1.1.1.100), encoded by ERR1204070.contigs.RAST.CDS.1756. MetaNetX MNXR68190.
- (R)-3-Hydroxyhexanoyl-[acyl-carrier protein] -> H2O + trans-Hex-2-enoyl-[acyl-carrier protein] in the cytosol. 3-hydroxyacyl-[acyl-carrier-protein] dehydratase (n-C6:0) (EC 4.2.1.59), no gene assigned. MetaNetX MNXR68177.
- H+ + NADH + trans-Hex-2-enoyl-[acyl-carrier protein] -> Hexanoyl-ACP (n-C6:0ACP) + NAD+ in the cytosol. enoyl-[acyl-carrier-protein] reductase (NADH) (n-C6:0) (EC 1.3.1.9), no gene assigned. MetaNetX MNXR68780.
- H+ + Hexanoyl-ACP (n-C6:0ACP) + Malonyl-[acyl-carrier protein] -> 3-Oxooctanoyl-[acyl-carrier protein] + acyl carrier protein + CO2 in the cytosol. 3-oxoacyl-[acyl-carrier-protein] synthase (n-C8:0) (EC 2.3.1.41), no gene assigned. MetaNetX MNXR81386.
- 3-Oxooctanoyl-[acyl-carrier protein] + H+ + NADPH <-> (R)-3-Hydroxyoctanoyl-[acyl-carrier protein] + NADP+ in the cytosol. 3-oxoacyl-[acyl-carrier-protein] reductase (n-C8:0) (EC 1.1.1.100), encoded by ERR1204070.contigs.RAST.CDS.1756. MetaNetX MNXR68191.
- (R)-3-Hydroxyoctanoyl-[acyl-carrier protein] -> H2O + trans-Oct-2-enoyl-[acyl-carrier protein] in the cytosol. 3-hydroxyacyl-[acyl-carrier-protein] dehydratase (n-C8:0) (EC 4.2.1.59), no gene assigned. MetaNetX MNXR68178.
- H+ + NADH + trans-Oct-2-enoyl-[acyl-carrier protein] -> NAD+ + Octanoyl-ACP (n-C8:0ACP) in the cytosol. enoyl-[acyl-carrier-protein] reductase (NADH) (n-C8:0) (EC 1.3.1.9), no gene assigned. MetaNetX MNXR68782.
- H+ + Malonyl-[acyl-carrier protein] + Octanoyl-ACP (n-C8:0ACP) -> 3-Oxodecanoyl-[acyl-carrier protein] + acyl carrier protein + CO2 in the cytosol. 3-oxoacyl-[acyl-carrier-protein] synthase (n-C10:0) (EC 2.3.1.41), no gene assigned. MetaNetX MNXR81380.
- 3-Oxodecanoyl-[acyl-carrier protein] + H+ + NADPH <-> (R)-3-Hydroxydecanoyl-[acyl-carrier protein] + NADP+ in the cytosol. 3-oxoacyl-[acyl-carrier-protein] reductase (n-C10:0) (EC 1.1.1.100), encoded by ERR1204070.contigs.RAST.CDS.1756. MetaNetX MNXR68183.
- (R)-3-Hydroxydecanoyl-[acyl-carrier protein] -> H2O + trans-Dec-2-enoyl-[acyl-carrier protein] in the cytosol. 3-hydroxyacyl-[acyl-carrier-protein] dehydratase (n-C10:0) (EC 4.2.1.59), no gene assigned. MetaNetX MNXR68167.
- H+ + NADH + trans-Dec-2-enoyl-[acyl-carrier protein] -> Decanoyl-ACP (n-C10:0ACP) + NAD+ in the cytosol. enoyl-[acyl-carrier-protein] reductase (NADH) (n-C10:0) (EC 1.3.1.9), no gene assigned. MetaNetX MNXR68768.
- Decanoyl-ACP (n-C10:0ACP) + H+ + Malonyl-[acyl-carrier protein] -> 3-Oxododecanoyl-[acyl-carrier protein] + acyl carrier protein + CO2 in the cytosol. 3-oxoacyl-[acyl-carrier-protein] synthase (n-C12:0) (EC 2.3.1.41), no gene assigned. MetaNetX MNXR81381.
- 3-Oxododecanoyl-[acyl-carrier protein] + H+ + NADPH <-> (R)-3-Hydroxydodecanoyl-[acyl-carrier protein] + NADP+ in the cytosol. 3-oxoacyl-[acyl-carrier-protein] reductase (n-C12:0) (EC 1.1.1.100), encoded by ERR1204070.contigs.RAST.CDS.1756. MetaNetX MNXR68184.
- (R)-3-Hydroxydodecanoyl-[acyl-carrier protein] -> H2O + trans-Dodec-2-enoyl-[acyl-carrier protein] in the cytosol. 3-hydroxyacyl-[acyl-carrier-protein] dehydratase (n-C12:0) (EC 4.2.1.59), no gene assigned. MetaNetX MNXR68168.
- H+ + NADH + trans-Dodec-2-enoyl-[acyl-carrier protein] -> Dodecanoyl-ACP (n-C12:0ACP) + NAD+ in the cytosol. enoyl-[acyl-carrier-protein] reductase (NADH) (n-C12:0) (EC 1.3.1.9), no gene assigned. MetaNetX MNXR68770.
- Dodecanoyl-ACP (n-C12:0ACP) + H+ + Malonyl-[acyl-carrier protein] -> 3-Oxotetradecanoyl-[acyl-carrier protein] + acyl carrier protein + CO2 in the cytosol. 3-oxoacyl-[acyl-carrier-protein] synthase (n-C14:0) (EC 2.3.1.41), no gene assigned. MetaNetX MNXR81382.
- 3-Oxotetradecanoyl-[acyl-carrier protein] + H+ + NADPH <-> (R)-3-Hydroxytetradecanoyl-[acyl-carrier protein] + NADP+ in the cytosol. 3-oxoacyl-[acyl-carrier-protein] reductase (n-C14:0) (EC 1.1.1.100), encoded by ERR1204070.contigs.RAST.CDS.1756. MetaNetX MNXR68185.
- (R)-3-Hydroxytetradecanoyl-[acyl-carrier protein] -> H2O + trans-Tetradec-2-enoyl-[acyl-carrier protein] in the cytosol. 3-hydroxyacyl-[acyl-carrier-protein] dehydratase (n-C14:0) (EC 4.2.1.59), no gene assigned. MetaNetX MNXR68170.
- H+ + NADH + trans-Tetradec-2-enoyl-[acyl-carrier protein] -> Myristoyl-ACP (n-C14:0ACP) + NAD+ in the cytosol. enoyl-[acyl-carrier-protein] reductase (NADH) (n-C14:0) (EC 1.3.1.9), no gene assigned. MetaNetX MNXR68773.
- H+ + Malonyl-[acyl-carrier protein] + Myristoyl-ACP (n-C14:0ACP) -> 3-Oxohexadecanoyl-[acyl-carrier protein] + acyl carrier protein + CO2 in the cytosol. 3-oxoacyl-[acyl-carrier-protein] synthase (n-C16:0) (EC 2.3.1.41), no gene assigned. MetaNetX MNXR81383.
- 3-Oxohexadecanoyl-[acyl-carrier protein] + H+ + NADPH <-> R-3-hydroxypalmitoyl-[acyl-carrier protein] + NADP+ in the cytosol. 3-oxoacyl-[acyl-carrier-protein] reductase (n-C16:0) (EC 1.1.1.100), encoded by ERR1204070.contigs.RAST.CDS.1756. MetaNetX MNXR68186.
- R-3-hydroxypalmitoyl-[acyl-carrier protein] -> H2O + trans-Hexadec-2-enoyl-[acyl-carrier protein] in the cytosol. 3-hydroxyacyl-[acyl-carrier-protein] dehydratase (n-C16:0) (EC 4.2.1.59), no gene assigned. MetaNetX MNXR68172.
- H+ + NADH + trans-Hexadec-2-enoyl-[acyl-carrier protein] -> NAD+ + Palmitoyl-ACP (n-C16:0ACP) in the cytosol. enoyl-[acyl-carrier-protein] reductase (NADH) (n-C16:0) (EC 1.3.1.9), no gene assigned. MetaNetX MNXR74372.
- H+ + Malonyl-[acyl-carrier protein] + Palmitoyl-ACP (n-C16:0ACP) -> 3-Oxooctadecanoyl-[acyl-carrier protein] + acyl carrier protein + CO2 in the cytosol. 3-oxoacyl-[acyl-carrier-protein] synthase (n-C18:0) (EC 2.3.1.41), no gene assigned. MetaNetX MNXR79893.
- 3-Oxooctadecanoyl-[acyl-carrier protein] + H+ + NADPH <-> (R)-3-Hydroxyoctadecanoyl-[acyl-carrier protein] + NADP+ in the cytosol. 3-oxoacyl-[acyl-carrier-protein] reductase (n-C18:0) (EC 1.1.1.100), encoded by ERR1204070.contigs.RAST.CDS.1756. MetaNetX MNXR27735.
- (R)-3-Hydroxyoctadecanoyl-[acyl-carrier protein] -> H2O + trans-octadec-2-enoyl-[acyl-carrier protein] in the cytosol. 3-hydroxyacyl-[acyl-carrier-protein] dehydratase (n-C18:0) (EC 4.2.1.59), no gene assigned. MetaNetX MNXR27736.
- H+ + NADH + trans-octadec-2-enoyl-[acyl-carrier protein] -> NAD+ + Octadecanoyl-ACP (n-C18:0ACP) in the cytosol. enoyl-[acyl-carrier-protein] reductase (NADH) (n-C18:0) (EC 1.3.1.9), no gene assigned. MetaNetX MNXR27738.

Genes: ERR1204070.contigs.RAST.CDS.1756, ERR1204070.contigs.RAST.CDS.1784, ERR1204070.contigs.RAST.CDS.342, ERR1204070.contigs.RAST.CDS.1722, ERR1204070.contigs.RAST.CDS.1601